Exopolysaccharide biosynthesis - Kordia sp. SMS9
KEGG pathway kos00543
Organism: Kordia sp. SMS9 (Prokaryotes > Bacteria > Bacteroidota > Kordia)
Genes are placed on KEGG's reference pathway by orthology. The organism may not use every step.
Class: Metabolism > Glycan biosynthesis and metabolism

Genes
- patA (KORDIASMS9_01184): peptidoglycan O-acetyltransferase [K19294]
- patA (KORDIASMS9_03607): peptidoglycan O-acetyltransferase [K19294]
- cysE (KORDIASMS9_02468): serine acetyltransferase [K00640; EC 2.3.1.30]
